# Vapb
Organism: Rattus norvegicus (translated from human by orthology)
Evidence: text mining, prediction, high-throughput screens or automatic expansion of pathway diagrams; not curated as such by hand
Identifier: Q9Z269
Protein name: Vesicle-associated membrane protein-associated protein B

Text-mined or predicted regulation:
1. Transcription factors without a cited paper, each regulates transcription of Vapb: A0A8I5ZMQ8 [ARACNe-GTEx, PAZAR, DoRothEA confidence D]; A6IHU9, E2f4, Esr1, Ets1, Fos, Foxa1, Tfap2c [PAZAR, DoRothEA confidence D]; Maff [ReMap, DoRothEA confidence D]; Znf740 [ARACNe-GTEx, ReMap, DoRothEA confidence C]